Starch biosynthesis in Gossypium australe

Class: Glycan biosynthesis. Proteins placed by automatic annotation (unreviewed entries).

Member: glucose-1-phosphate adenylyltransferase (EC 2.7.7.27). Genes: glgC (EPI10_009979, A0A5B6UJZ9), glgC (EPI10_013561, A0A5B6UMC5), glgC (EPI10_013405, A0A5B6URZ9), glgC (EPI10_013743, A0A5B6US03), glgC (EPI10_025038, A0A5B6W0S6), glgC (EPI10_004592, A0A5B6WKC0)
  alpha-D-glucose 1-phosphate + ATP + H(+) = ADP-alpha-D-glucose + diphosphate [RHEA:12120]
Member: starch synthase (EC 2.4.1.21). Genes: EPI10_034496 (A0A5B6U3T4), EPI10_017962 (A0A5B6UC10), EPI10_018997 (A0A5B6UFK2), EPI10_004093 (A0A5B6UH48), EPI10_013800 (A0A5B6UT98), EPI10_008895 (A0A5B6V6B5), EPI10_019369 (A0A5B6WBL6), EPI10_019592 (A0A5B6WCJ9)
  [(1->4)-alpha-D-glucosyl](n) + ADP-alpha-D-glucose = [(1->4)-alpha-D-glucosyl](n+1) + ADP + H(+) [RHEA:18189]
Other members. Genes: EPI10_017937 (A0A5B6UC74), EPI10_009010 (A0A5B6UGH2), EPI10_026731 (A0A5B6UV68), gbeA (EPI10_008257, A0A5B6V4J4), EPI10_015855 (A0A5B6VLY1), gbeA (EPI10_006546, A0A5B6WUF0)
